# Protein biosynthesis > ribosome biogenesis > rRNA biosynthesis > ITS2 rRNA removal > rRNA processing factor (APUM24)

Organism: Acer truncatum
Source: MapMan bin assignment (PLAZA 5.0)

Genes assigned to this bin (1):
- Atru.chr4.2923

Identifier: 17.1.1.9.3
Parent bin: Protein biosynthesis > ribosome biogenesis > rRNA biosynthesis > ITS2 rRNA removal
